# Alanine, aspartate and glutamate metabolism - Gimesia algae
KEGG pathway gax00250
Organism: Gimesia algae (Prokaryotes > Bacteria > Planctomycetota > Gimesia)
Derived from the reference map by orthology, which does not show that the pathway is active here.
Only part of this genome's gene assignments is listed here.
Class: Metabolism > Amino acid metabolism

GABA (gamma-Aminobutyrate) shunt (module M00027, partly present):
1) L-Glutamate => 4-Aminobutanoate. L-Glutamate <=> 4-Aminobutanoate + CO2 (R00261, EC 4.1.1.15). Catalysed by glutamate decarboxylase: gadB (Pan161_58060).
2) 4-Aminobutanoate <=> Succinate semialdehyde. Reaction R01648 or R10178.
3) Succinate semialdehyde => Succinate. Succinate semialdehyde + NAD+ + H2O <=> Succinate + NADH + H+ (R00713, EC 1.2.1.16). Catalysed by succinate-semialdehyde dehydrogenase / glutarate-semialdehyde dehydrogenase: gabD1 (Pan161_41960). Alternatively: Succinate semialdehyde + NADP+ + H2O <=> Succinate + NADPH + H+ (R00714, EC 1.2.1.16, 1.2.1.79). Catalysed by succinate-semialdehyde dehydrogenase / glutarate-semialdehyde dehydrogenase: gabD1.

Further reactions:
- L-Glutamate <=> Ammonia + 2-Oxoglutarate. L-Glutamate + NAD+ + H2O <=> 2-Oxoglutarate + Ammonia + NADH + H+ (R00243, EC 1.4.1.3). Catalysed by glutamate dehydrogenase (NAD(P)+): gdhA_1 (Pan161_18430), gdhA_2 (Pan161_22260).
- L-Glutamate <=> Ammonia + 2-Oxoglutarate. L-Glutamate + NADP+ + H2O <=> 2-Oxoglutarate + Ammonia + NADPH + H+ (R00248, EC 1.4.1.13, 1.4.1.3). Catalysed by glutamate dehydrogenase (NAD(P)+): gdhA_1, gdhA_2; glutamate synthase (NADPH) large chain: gltB_3 (Pan161_25960); glutamate synthase (NADPH) small chain: gltB_2 (Pan161_25950).
- L-Glutamine + 2-Oxoglutarate => L-Glutamate. 2 L-Glutamate + NADP+ <=> L-Glutamine + 2-Oxoglutarate + NADPH + H+ (R00114, EC 1.4.1.13). Catalysed by glutamate synthase (NADPH) large chain: gltB_3; glutamate synthase (NADPH) small chain: gltB_2.
- L-Glutamate => L-Glutamine. ATP + L-Glutamate + Ammonia <=> ADP + Orthophosphate + L-Glutamine (R00253, EC 6.3.1.2). Catalysed by glutamine synthetase: glnA_1 (Pan161_27460), glnA_2 (Pan161_29240), glnA_3 (Pan161_41130).
- L-Glutamine => Ammonia + L-Glutamate. L-Glutamine + H2O <=> L-Glutamate + Ammonia (R00256, EC 3.5.1.2, 6.3.5.5). Catalysed by carbamoyl-phosphate synthase large subunit: carB (Pan161_58270); carbamoyl-phosphate synthase small subunit: carA (Pan161_21760); phosphoribosylformylglycinamidine synthase subunit PurQ / glutaminase: purQ (Pan161_37950).
- L-Glutamine => Carbamoyl phosphate. 2 ATP + L-Glutamine + HCO3- + H2O <=> 2 ADP + Orthophosphate + L-Glutamate + Carbamoyl phosphate (R00575, EC 6.3.5.5). Catalysed by carbamoyl-phosphate synthase large subunit: carB; carbamoyl-phosphate synthase small subunit: carA.
- L-Glutamine => D-Glucosamine 6-phosphate. L-Glutamine + D-Fructose 6-phosphate <=> L-Glutamate + D-Glucosamine 6-phosphate (R00768, EC 2.6.1.16). Catalysed by glutamine---fructose-6-phosphate transaminase (isomerizing): glmS (Pan161_45950).
- L-Glutamine => 5-Phosphoribosylamine. 5-Phosphoribosylamine + Diphosphate + L-Glutamate <=> L-Glutamine + 5-Phospho-alpha-D-ribose 1-diphosphate + H2O (R01072, EC 2.4.2.14). Catalysed by amidophosphoribosyltransferase: purF (Pan161_55130).
- (S)-1-Pyrroline-5-carboxylate <=> L-Glutamate. (S)-1-Pyrroline-5-carboxylate + NAD+ + 2 H2O <=> L-Glutamate + NADH + H+ (R00707, EC 1.2.1.88). Catalysed by RHH-type transcriptional regulator, proline utilization regulon repressor / proline dehydrogenase / delta 1-pyrroline-5-carboxylate dehydrogenase: rocA1 (Pan161_21910).
- (S)-1-Pyrroline-5-carboxylate <=> L-Glutamate. (S)-1-Pyrroline-5-carboxylate + NADP+ + 2 H2O <=> L-Glutamate + NADPH + H+ (R00708, EC 1.2.1.88). Catalysed by RHH-type transcriptional regulator, proline utilization regulon repressor / proline dehydrogenase / delta 1-pyrroline-5-carboxylate dehydrogenase: rocA1.
- Pyruvate => L-Alanine. L-Alanine + NAD+ + H2O <=> Pyruvate + Ammonia + NADH + H+ (R00396, EC 1.4.1.1). Catalysed by alanine dehydrogenase: ald (Pan161_28300).
- L-Alanine => Pyruvate. L-Alanine + Glyoxylate <=> Pyruvate + Glycine (R00369, EC 2.6.1.44). Catalysed by alanine-glyoxylate transaminase / serine-glyoxylate transaminase / serine-pyruvate transaminase: pucG (Pan161_49360).
- L-Aspartate => Oxaloacetate. L-Aspartate + H2O + Oxygen <=> Oxaloacetate + Ammonia + Hydrogen peroxide (R00357, EC 1.4.3.16). Catalysed by L-aspartate oxidase: nadB (Pan161_56340).
- L-Aspartate <=> L-Asparagine. ATP + L-Aspartate + L-Glutamine + H2O <=> AMP + Diphosphate + L-Asparagine + L-Glutamate (R00578, EC 6.3.5.4). Catalysed by asparagine synthase (glutamine-hydrolysing): asnB_2 (Pan161_17580), asnO (Pan161_48150).
- L-Aspartate => N6-(1,2-Dicarboxyethyl)-AMP. GTP + IMP + L-Aspartate <=> GDP + Orthophosphate + N6-(1,2-Dicarboxyethyl)-AMP (R01135, EC 6.3.4.4). Catalysed by adenylosuccinate synthase: purA (Pan161_21830).
- N6-(1,2-Dicarboxyethyl)-AMP => Fumarate. N6-(1,2-Dicarboxyethyl)-AMP <=> Fumarate + AMP (R01083, EC 4.3.2.2). Catalysed by adenylosuccinate lyase: purB (Pan161_50630).
- L-Aspartate => N-Carbamoyl-L-aspartate. Carbamoyl phosphate + L-Aspartate <=> Orthophosphate + N-Carbamoyl-L-aspartate (R01397, EC 2.1.3.2). Catalysed by aspartate carbamoyltransferase catalytic subunit: pyrB (Pan161_09980).
- L-Aspartate => N-(L-Arginino)succinate. ATP + L-Citrulline + L-Aspartate <=> AMP + Diphosphate + N-(L-Arginino)succinate (R01954, EC 6.3.4.5). Catalysed by argininosuccinate synthase: argG (Pan161_30550).
